Organism: Kluyvera intermedia NCTC12125, genome GCF_900635475.1 (Gammaproteobacteria); 12 of 15 orthologous groups of one pathway present.

- NuoB, NADH:ubiquinone oxidoreductase 20 kD subunit (chain B) or related Fe-S oxidoreductase (COG0377; EC 7.1.1.2): EL028_RS01725 (WP_062772606.1, 224 aa)
- NuoD, NADH:ubiquinone oxidoreductase 49 kD subunit (chain D) (COG0649; EC 7.1.1.2): EL028_RS01730 (WP_062772603.1, 601 aa)
- NuoK, NADH:ubiquinone oxidoreductase subunit 11 or 4L (chain K) (COG0713; EC 7.1.1.2): EL028_RS01765 (WP_035892477.1, 100 aa)
- NuoA, NADH:ubiquinone oxidoreductase subunit 3 (chain A) (COG0838; EC 7.1.1.2): EL028_RS01720 (WP_062772609.1, 148 aa)
- NuoJ, NADH:ubiquinone oxidoreductase subunit 6 (chain J) (COG0839; EC 7.1.1.2): EL028_RS01760 (WP_062772586.1, 184 aa)
- NuoC, NADH:ubiquinone oxidoreductase 27 kD subunit (chain C) (COG0852; EC 7.1.1.2): EL028_RS01730 (WP_062772603.1, 601 aa)
- NuoH, NADH:ubiquinone oxidoreductase subunit 1 (chain H) (COG1005; EC 7.1.1.2): EL028_RS01750 (WP_062772592.1, 325 aa)
- NuoN, NADH:ubiquinone oxidoreductase subunit 2 (chain N) (COG1007; EC 7.1.1.2): EL028_RS01780 (WP_062772577.1, 485 aa)
- NuoG, NADH dehydrogenase/NADH:ubiquinone oxidoreductase 75 kD subunit (chain G) (COG1034; EC 7.1.1.2): EL028_RS01745 (WP_062772593.1, 908 aa)
- NuoI, Formate hydrogenlyase subunit 6/NADH:ubiquinone oxidoreductase 23 kD subunit (chain I) (COG1143; EC 7.1.1.2): EL028_RS01755 (WP_062772589.1, 180 aa), EL028_RS22515 (WP_062775355.1, 180 aa)
- NuoF, NADH:ubiquinone oxidoreductase, NADH-binding 51 kD subunit (chain F) (COG1894; EC 7.1.1.2): EL028_RS01740 (WP_062772596.1, 445 aa)
- NuoE, NADH:ubiquinone oxidoreductase 24 kD subunit (chain E) (COG1905; EC 7.1.1.2): EL028_RS01735 (WP_062772600.1, 166 aa)
Not found in this genome: NuoM (COG1008), NuoL (COG1009), NDUFA12 (COG3761)

Pathway or system: NADH dehydrogenase.
